# Propanoate metabolism - Collimonas arenae
KEGG pathway care00640
Organism: Collimonas arenae (Prokaryotes > Bacteria > Betaproteobacteria > Collimonas)
The steps and any description are KEGG's general ones. This genome's genes are matched to them by orthology.
Class: Metabolism > Carbohydrate metabolism

[Methylcitrate cycle (module M00982, complete in this genome)]
1) Oxaloacetate + Propanoyl-CoA <=> 2-Methylcitrate. 2-Methylcitrate + CoA <=> Propanoyl-CoA + Oxaloacetate + H2O (R00931, EC 2.3.3.5). Catalysed by 2-methylcitrate synthase: LT85_3288.
2) 2-Methylcitrate => 2-Methyl-trans-aconitate. 2-Methylcitrate <=> 2-Methyl-trans-aconitate + H2O (R11263, EC 4.2.1.117). Catalysed by 2-methylcitrate dehydratase (2-methyl-trans-aconitate forming): LT85_3287.
3) 2-Methyl-trans-aconitate <=> (Z)-But-2-ene-1,2,3-tricarboxylate (R11264, EC 5.3.3.-). Catalysed by 2-methylaconitate isomerase: LT85_3286.
- Alternative to steps 2-3: 2-Methylcitrate => (Z)-But-2-ene-1,2,3-tricarboxylate. 2-Methylcitrate <=> (Z)-But-2-ene-1,2,3-tricarboxylate + H2O (R04424, EC 4.2.1.79). Catalysed by 2-methylcitrate dehydratase: LT85_4049.
4) (Z)-But-2-ene-1,2,3-tricarboxylate <=> (2S,3R)-3-Hydroxybutane-1,2,3-tricarboxylate. (2S,3R)-3-Hydroxybutane-1,2,3-tricarboxylate <=> (Z)-But-2-ene-1,2,3-tricarboxylate + H2O (R04425, EC 4.2.1.99). Catalysed by aconitate hydratase A / 2-methylisocitrate dehydratase: LT85_2906.
5) (2S,3R)-3-Hydroxybutane-1,2,3-tricarboxylate <=> Succinate. (2S,3R)-3-Hydroxybutane-1,2,3-tricarboxylate <=> Pyruvate + Succinate (R00409, EC 4.1.3.30). Catalysed by methylisocitrate lyase: LT85_3289.
6) Succinate => Fumarate. Quinone + Succinate <=> Hydroquinone + Fumarate (R02164, EC 1.3.5.1). Catalysed by succinate dehydrogenase flavoprotein subunit: LT85_2899; succinate dehydrogenase iron-sulfur subunit: LT85_2898; succinate dehydrogenase cytochrome b subunit: LT85_2901; succinate dehydrogenase membrane anchor subunit: LT85_2900.
7) Fumarate => (S)-Malate. (S)-Malate <=> Fumarate + H2O (R01082, EC 4.2.1.2). Catalysed by fumarate hydratase, class I: LT85_3866; fumarate hydratase, class II: LT85_3630.
8) (S)-Malate => Oxaloacetate. (S)-Malate + NAD+ <=> Oxaloacetate + NADH + H+ (R00342, EC 1.1.1.37). Catalysed by malate dehydrogenase: LT85_2903.

[Further reactions]
- Propenoyl-CoA <=> 3-Hydroxypropionyl-CoA. 3-Hydroxypropionyl-CoA <=> Propenoyl-CoA + H2O (R03045, EC 4.2.1.17). Catalysed by enoyl-CoA hydratase: LT85_0779; 3-hydroxyacyl-CoA dehydrogenase / enoyl-CoA hydratase / 3-hydroxybutyryl-CoA epimerase: LT85_3596.
- 3-Oxopropanoate => Acetyl-CoA. 3-Oxopropanoate + CoA + NAD+ <=> Acetyl-CoA + CO2 + NADH + H+ (R00705, EC 1.2.1.18, 1.2.1.27). Catalysed by malonate-semialdehyde dehydrogenase (acetylating) / methylmalonate-semialdehyde dehydrogenase: LT85_4970, LT85_1842.
- 3-Oxopropanoate => Acetyl-CoA. 3-Oxopropanoate + CoA + NADP+ <=> Acetyl-CoA + CO2 + NADPH + H+ (R00706, EC 1.2.1.18). Catalysed by malonate-semialdehyde dehydrogenase (acetylating) / methylmalonate-semialdehyde dehydrogenase: LT85_4970, LT85_1842.
- Propanoyl-CoA <=> Propionyladenylate. Propionyladenylate + CoA <=> AMP + Propanoyl-CoA (R00926, EC 6.2.1.1, 6.2.1.17). Catalysed by acetyl-CoA synthetase: LT85_1494, LT85_3863; propionyl-CoA synthetase: LT85_4048.
- Propionyladenylate <=> Propanoate. ATP + Propanoate <=> Diphosphate + Propionyladenylate (R01354, EC 6.2.1.1, 6.2.1.17). Catalysed by acetyl-CoA synthetase: LT85_1494, LT85_3863; propionyl-CoA synthetase: LT85_4048.
- Enzyme N6-(dihydrolipoyl)lysine => Enzyme N6-(lipoyl)lysine. Enzyme N6-(dihydrolipoyl)lysine + NAD+ <=> Enzyme N6-(lipoyl)lysine + NADH + H+ (R07618, EC 1.8.1.4). Catalysed by dihydrolipoyl dehydrogenase: LT85_4069, LT85_2893.
- Propanoate <=> Propanoyl-CoA. Acetyl-CoA + Propanoate <=> Acetate + Propanoyl-CoA (R00928, EC 2.8.3.1). Catalysed by propionate CoA-transferase: LT85_2550.
- 3-Oxopropanoate <=> beta-Alanine. L-Alanine + 3-Oxopropanoate <=> Pyruvate + beta-Alanine (R00907, EC 2.6.1.18). Catalysed by beta-alanine--pyruvate transaminase: LT85_3951, LT85_0068.
- beta-Alanine <=> 3-Oxopropanoate. beta-Alanine + 2-Oxoglutarate <=> 3-Oxopropanoate + L-Glutamate (R00908, EC 2.6.1.19). Catalysed by 4-aminobutyrate aminotransferase: LT85_4940.
- Acetyl-CoA => Malonyl-CoA. ATP + Acetyl-CoA + HCO3- <=> ADP + Orthophosphate + Malonyl-CoA (R00742, EC 6.4.1.2). Catalysed by acetyl-CoA carboxylase, biotin carboxylase subunit: LT85_0858; acetyl-CoA carboxylase carboxyl transferase subunit alpha: LT85_2306; acetyl-CoA carboxylase carboxyl transferase subunit beta: LT85_2744; acetyl-CoA carboxylase biotin carboxyl carrier protein: LT85_0859.
- (S)-Methylmalonyl-CoA => Propanoyl-CoA. (S)-Methylmalonyl-CoA <=> Propanoyl-CoA + CO2 (R00923, EC 4.1.1.-). Catalysed by methylmalonyl-CoA decarboxylase: LT85_0269.
- (S)-Methylmalonate semialdehyde => Propanoyl-CoA. (S)-Methylmalonate semialdehyde + CoA + NAD+ <=> Propanoyl-CoA + CO2 + NADH + H+ (R00935, EC 1.2.1.27). Catalysed by malonate-semialdehyde dehydrogenase (acetylating) / methylmalonate-semialdehyde dehydrogenase: LT85_4970, LT85_1842.
- Succinate <=> Succinyl-CoA. ATP + Succinate + CoA <=> ADP + Orthophosphate + Succinyl-CoA (R00405, EC 6.2.1.5). Catalysed by succinyl-CoA synthetase alpha subunit: LT85_4346; succinyl-CoA synthetase beta subunit: LT85_4347.
- Methylglyoxal => Hydroxyacetone. Methylglyoxal + NADPH + H+ <=> Hydroxyacetone + NADP+ (R02528, EC 1.1.1.-). Catalysed by NADP-dependent alcohol dehydrogenase: yqhD (LT85_3242).
- (S)-Lactate <=> Lactoyl-CoA. Lactoyl-CoA + Propanoate <=> (S)-Lactate + Propanoyl-CoA (R01449, EC 2.8.3.1). Catalysed by propionate CoA-transferase: LT85_2550.

[Compounds on the reference map, across all species]
Acetyl-CoA; Succinate; Thiamin diphosphate; Malonyl-CoA; Succinyl-CoA; beta-Alanine; Propanoyl-CoA; 2-Oxobutanoate; Glycerone phosphate; Propanoate; (S)-Lactate; 3-Oxopropanoate; (S)-Lactaldehyde; Propanal; Acrylic acid; Methylglyoxal; Propane-1,2-diol; (S)-Methylmalonyl-CoA; Propynoate; Lactoyl-CoA; Propenoyl-CoA; 3-Hydroxypropanoate; (R)-Methylmalonyl-CoA; Methylmalonate; 2-Methylcitrate; beta-Alanyl-CoA; Propanoyl phosphate; (Z)-But-2-ene-1,2,3-tricarboxylate; (2S,3R)-3-Hydroxybutane-1,2,3-tricarboxylate; Hydroxyacetone; 3-Hydroxypropionyl-CoA; Propane-1-ol; Propionyladenylate; 2-Hydroxybutanoic acid; 3-Oxopropionyl-CoA; (S)-Methylmalonate semialdehyde; Enzyme N6-(lipoyl)lysine; Enzyme N6-(dihydrolipoyl)lysine; 2-(alpha-Hydroxypropyl)thiamine diphosphate; Enzyme N6-(S-propyldihydrolipoyl)lysine; 2-Methyl-trans-aconitate

[Modules complete in this genome]
- Methylcitrate cycle (M00982)

[Related pathways]
- Glycolysis / Gluconeogenesis; Citrate cycle (TCA cycle); Glycine, serine and threonine metabolism; Cysteine and methionine metabolism; Valine, leucine and isoleucine degradation; beta-Alanine metabolism; Pyruvate metabolism; C5-Branched dibasic acid metabolism; Pantothenate and CoA biosynthesis
